Glycerophospholipid metabolism in Larkinella arboricola

Class: Membrane lipid metabolism. Proteins placed by automatic annotation (unreviewed entries).

Member: glycerol-3-phosphate dehydrogenase [NAD(P)(+)] (EC 1.1.1.94); glycerol-3-phosphate dehydrogenase (NAD(+)) (EC 1.1.1.8). Genes: gpsA (LX87_03194, A0A327WS52)
  sn-glycerol 3-phosphate + NAD(+) = dihydroxyacetone phosphate + NADH + H(+) [RHEA:11092]
  sn-glycerol 3-phosphate + NADP(+) = dihydroxyacetone phosphate + NADPH + H(+) [RHEA:11096]
